Organism: Silvimonas terrae. Proteins placed by automatic annotation (unreviewed entries).

Member: glycine hydroxymethyltransferase (EC 2.1.2.1). Genes: glyA (HNQ50_000964, A0A840RD55)
  (6R)-5,10-methylene-5,6,7,8-tetrahydrofolate + glycine + H2O = (6S)-5,6,7,8-tetrahydrofolate + L-serine [RHEA:15481]
Member: methylenetetrahydrofolate reductase (NADH) (EC 1.5.1.54); methylenetetrahydrofolate reductase [NAD(P)H] (EC 1.5.1.20). Genes: HNQ50_003911 (A0A840RJ78)
  (6S)-5-methyl-5,6,7,8-tetrahydrofolate + NAD(+) = (6R)-5,10-methylene-5,6,7,8-tetrahydrofolate + NADH + H(+) [RHEA:19821]
Member: methylenetetrahydrofolate dehydrogenase (NADP(+)) (EC 1.5.1.5); methenyltetrahydrofolate cyclohydrolase (EC 3.5.4.9). Genes: folD (HNQ50_004455, A0A840RK61)
  (6R)-5,10-methylene-5,6,7,8-tetrahydrofolate + NADP(+) = (6R)-5,10-methenyltetrahydrofolate + NADPH [RHEA:22812]
  (6R)-5,10-methenyltetrahydrofolate + H2O = (6R)-10-formyltetrahydrofolate + H(+) [RHEA:23700]

Pathway: tetrahydrofolate interconversion (one-carbon metabolism) in Silvimonas terrae.
